Pathway: Galactose metabolism - Vanessa cardui (painted lady)
KEGG pathway vcd00052
Organism: Vanessa cardui (painted lady) (Eukaryotes > Animals > Insects > Lepidoptera)
Projected from a reference pathway through KEGG orthologs, so not all of it need apply to this organism.
Class: Metabolism > Carbohydrate metabolism

Galactose degradation, Leloir pathway, galactose => alpha-D-glucose-1P (module M00632, complete in this genome):
1) D-Galactose <=> alpha-D-Galactose (R10619, EC 5.1.3.3). Catalysed by aldose 1-epimerase: LOC124543135 (124543135), LOC124537995 (124537995).
2) alpha-D-Galactose => alpha-D-Galactose 1-phosphate. ATP + alpha-D-Galactose <=> ADP + alpha-D-Galactose 1-phosphate (R01092, EC 2.7.1.6). Catalysed by galactokinase: 124529940.
3) alpha-D-Galactose 1-phosphate + UDP-glucose <=> UDP-alpha-D-galactose + D-Glucose 1-phosphate. UDP-glucose + alpha-D-Galactose 1-phosphate <=> D-Glucose 1-phosphate + UDP-alpha-D-galactose (R00955, EC 2.7.7.12). Catalysed by UDPglucose--hexose-1-phosphate uridylyltransferase: Galt (124542186).
4) UDP-alpha-D-galactose <=> UDP-glucose. UDP-glucose <=> UDP-alpha-D-galactose (R00291, EC 5.1.3.2). Catalysed by UDP-glucose 4-epimerase: LOC124537517 (124537517), Gale (124540184).

Further reactions:
D-Galactose <=> Galactitol. D-Galactose + NADH + H+ <=> Galactitol + NAD+ (R01093, EC 1.1.1.21). Catalysed by aldehyde reductase: LOC124541684 (124541684), LOC124541745 (124541745).
D-Tagatose 6-phosphate <=> D-Tagatose 1,6-bisphosphate. D-Tagatose 6-phosphate + ATP <=> D-Tagatose 1,6-bisphosphate + ADP (R03236, EC 2.7.1.11). Catalysed by 6-phosphofructokinase 1: Pfk (124530409).
D-Tagatose 6-phosphate <=> D-Tagatose 1,6-bisphosphate. CTP + D-Tagatose 6-phosphate <=> CDP + D-Tagatose 1,6-bisphosphate (R03237, EC 2.7.1.11). Catalysed by 6-phosphofructokinase 1: Pfk.
D-Tagatose 6-phosphate <=> D-Tagatose 1,6-bisphosphate. UTP + D-Tagatose 6-phosphate <=> UDP + D-Tagatose 1,6-bisphosphate (R03238, EC 2.7.1.11). Catalysed by 6-phosphofructokinase 1: Pfk.
D-Tagatose 6-phosphate <=> D-Tagatose 1,6-bisphosphate. ITP + D-Tagatose 6-phosphate <=> IDP + D-Tagatose 1,6-bisphosphate (R03239, EC 2.7.1.11). Catalysed by 6-phosphofructokinase 1: Pfk.
D-Galactose <=> Galactitol. D-Galactose + NADPH + H+ <=> Galactitol + NADP+ (R01095, EC 1.1.1.21). Catalysed by aldehyde reductase: LOC124541684, LOC124541745.
alpha-D-Glucose <=> alpha-D-Glucose 6-phosphate. ATP + alpha-D-Glucose <=> ADP + alpha-D-Glucose 6-phosphate (R01786, EC 2.7.1.1). Catalysed by hexokinase: Hex-A (124543824), LOC124540415 (124540415).
alpha-D-Glucose 6-phosphate <=> alpha-D-Glucose. alpha-D-Glucose 6-phosphate + H2O <=> alpha-D-Glucose + Orthophosphate (R01788, EC 3.1.3.9). Catalysed by glucose-6-phosphatase: G6P (124541208).
Sucrose => D-Glucose + D-Fructose. Sucrose + H2O <=> D-Fructose + D-Glucose (R00801, EC 3.2.1.20, 3.2.1.26). Catalysed by alpha-glucosidase: 124530427, 124530601, 124530722, 124530857, 124530859, 124531088, 124531089, 124531091, 124535149; beta-fructofuranosidase: 124544319; lysosomal alpha-glucosidase: LOC124536550 (124536550), LOC124534876 (124534876).
Raffinose => Melibiose. Raffinose + H2O <=> Melibiose + D-Fructose (R02410, EC 3.2.1.26). Catalysed by beta-fructofuranosidase: 124544319.
Stachyose => D-Gal alpha 1->6D-Gal alpha 1->6D-Glucose. Stachyose + H2O <=> D-Gal alpha 1->6D-Gal alpha 1->6D-Glucose + D-Fructose (R03635, EC 3.2.1.26). Catalysed by beta-fructofuranosidase: 124544319.
D-Glucose 1-phosphate <=> UDP-glucose. UTP + D-Glucose 1-phosphate <=> Diphosphate + UDP-glucose (R00289, EC 2.7.7.9). Catalysed by UTP--glucose-1-phosphate uridylyltransferase: UGP (124538839).
D-Glucose 1-phosphate <=> alpha-D-Glucose 6-phosphate (R00959, EC 5.4.2.2). Catalysed by phosphoglucomutase: Pgm1 (124536849); phosphoglucomutase / phosphopentomutase: Pgm2a (124531883).

Modules complete in this genome:
Galactose degradation, Leloir pathway, galactose => alpha-D-glucose-1P (M00632)
UDP-Gal biosynthesis, Gal => UDP-Gal (M00554)
